Organism: Medicago truncatula
Source: MapMan bin assignment (PLAZA 5.0)

Genes assigned to this bin (1):
- Medtr7g084480

MapMan bin: Amino acid metabolism > biosynthesis > glutamate family > histidine > bifunctional phosphoribosyl-ATP diphosphatase and phosphoribosyl-AMP cyclohydrolase
Identifier: 4.1.1.2.3
Parent bin: Amino acid metabolism > biosynthesis > glutamate family > histidine
